L-threonine degradation via oxydo-reductase pathway in Xanthomonas campestris pv. campestris str. B100

Class: Amino-acid degradation. Proteins placed by automatic annotation (unreviewed entries).

Sub-pathway: glycine from L-threonine
Step 2 of 2: glycine C-acetyltransferase (EC 2.3.1.29). Genes: kbl (XCCB100_3414, B0RU37)
  glycine + acetyl-CoA = (2S)-2-amino-3-oxobutanoate + CoA [RHEA:20736]
